Organism: Populus alba x Populus glandulosa

Receptors in cell-cell communication lists:
Pag.A02G001637.3.v3.1: listed by PlantPhoneDB; from orthologs
Pag.A02G002166.3.v3.1: listed by PlantPhoneDB; from orthologs

Ligand: Pag.B04G000825.1.v3.1